A KEGG organism pathway
Organism: Aristolochia californica (Eukaryotes > Plants > other Core angiosperms > Birthwort family)
Genes are placed on KEGG's reference pathway by orthology. The organism may not use every step.
Only part of this genome's gene assignments is listed here.

## Reaction sequence 1 (genes listed for only part of it)
(1) Phosphoenolpyruvate => Oxaloacetate. Orthophosphate + Oxaloacetate <=> H2O + Phosphoenolpyruvate + CO2 (R00345, EC 4.1.1.31). Catalysed by phosphoenolpyruvate carboxylase: 137936467, 137961972.
(2) Oxaloacetate <=> (S)-Malate. (S)-Malate + NADP+ <=> Oxaloacetate + NADPH + H+ (R00343, EC 1.1.1.82). Catalysed by malate dehydrogenase (NADP+): 137949628.
(3) (S)-Malate <=> Pyruvate + CO2. Reaction R00216.
(4) Pyruvate <=> Phosphoenolpyruvate. ATP + Pyruvate + Orthophosphate <=> AMP + Phosphoenolpyruvate + Diphosphate (R00206, EC 2.7.9.1). Catalysed by pyruvate, orthophosphate dikinase: 137955449.

## Further reactions
Pyruvate + Thiamin diphosphate => 2-(alpha-Hydroxyethyl)thiamine diphosphate. Pyruvate + Thiamin diphosphate <=> 2-(alpha-Hydroxyethyl)thiamine diphosphate + CO2 (R00014, EC 1.2.4.1). Catalysed by pyruvate dehydrogenase E1 component subunit alpha: 137934498, 137948787.
2-(alpha-Hydroxyethyl)thiamine diphosphate + Enzyme N6-(lipoyl)lysine <=> [Dihydrolipoyllysine-residue acetyltransferase] S-acetyldihydrolipoyllysine + Thiamin diphosphate (R03270, EC 1.2.4.1). Catalysed by pyruvate dehydrogenase E1 component subunit alpha: 137934498, 137948787.
[Dihydrolipoyllysine-residue acetyltransferase] S-acetyldihydrolipoyllysine <=> Acetyl-CoA + Enzyme N6-(dihydrolipoyl)lysine. Acetyl-CoA + Enzyme N6-(dihydrolipoyl)lysine <=> CoA + [Dihydrolipoyllysine-residue acetyltransferase] S-acetyldihydrolipoyllysine (R02569, EC 2.3.1.12). Catalysed by pyruvate dehydrogenase E2 component (dihydrolipoyllysine-residue acetyltransferase): 137958371.
Enzyme N6-(dihydrolipoyl)lysine <=> Enzyme N6-(lipoyl)lysine. Enzyme N6-(dihydrolipoyl)lysine + NAD+ <=> Enzyme N6-(lipoyl)lysine + NADH + H+ (R07618, EC 1.8.1.4). Catalysed by dihydrolipoyl dehydrogenase: 137958801.
Oxaloacetate <=> (S)-Malate. (S)-Malate + NAD+ <=> Oxaloacetate + NADH + H+ (R00342, EC 1.1.1.37). Catalysed by malate dehydrogenase: 137933974, 137962094; malate dehydrogenase: 137940304, 137951343, 137951614, 137962523.
Phosphoenolpyruvate => Pyruvate. ATP + Pyruvate <=> ADP + Phosphoenolpyruvate (R00200, EC 2.7.1.40). Catalysed by pyruvate kinase: 137934722.
Acetate <=> Acetyl adenylate. ATP + Acetate <=> Diphosphate + Acetyl adenylate (R00316, EC 6.2.1.1). Catalysed by acetate/butyrate---CoA ligase: 137955437.
Acetyl adenylate <=> Acetyl-CoA. Acetyl adenylate + CoA <=> AMP + Acetyl-CoA (R00236, EC 6.2.1.1). Catalysed by acetate/butyrate---CoA ligase: 137955437.
Acetyl-CoA => Acetoacetyl-CoA. 2 Acetyl-CoA <=> CoA + Acetoacetyl-CoA (R00238, EC 2.3.1.9). Catalysed by acetyl-CoA C-acetyltransferase: 137937140.
Acetyl-CoA => (S)-Malate. (S)-Malate + CoA <=> Acetyl-CoA + H2O + Glyoxylate (R00472, EC 2.3.3.9). Catalysed by malate synthase: 137964000, 137964444.
(S)-Malate <=> Pyruvate. (S)-Malate + NAD+ <=> Pyruvate + CO2 + NADH + H+ (R00214, EC 1.1.1.39). Catalysed by malate dehydrogenase (decarboxylating): 137938825.
Acetyl-CoA => alpha-Isopropylmalate. alpha-Isopropylmalate + CoA <=> Acetyl-CoA + 3-Methyl-2-oxobutanoic acid + H2O (R01213, EC 2.3.3.13). Catalysed by 2-isopropylmalate synthase: 137944479.
(R)-Lactate => Pyruvate. (R)-Lactate + 2 Ferricytochrome c <=> Pyruvate + 2 Ferrocytochrome c + 2 H+ (R00197, EC 1.1.2.4). Catalysed by D-lactate dehydrogenase (cytochrome): 137967167.
Oxaloacetate <=> Phosphoenolpyruvate. ATP + Oxaloacetate <=> ADP + Phosphoenolpyruvate + CO2 (R00341, EC 4.1.1.49). Catalysed by phosphoenolpyruvate carboxykinase (ATP): 137953733.
Phosphoenolpyruvate => Pyruvate. Nucleoside triphosphate + Pyruvate <=> NDP + Phosphoenolpyruvate (R02320, EC 2.7.1.40). Catalysed by pyruvate kinase: 137934722.
(S)-Malate <=> Fumarate. (S)-Malate <=> Fumarate + H2O (R01082, EC 4.2.1.2). Catalysed by fumarate hydratase, class II: 137948257.
(S)-Lactate <=> Pyruvate. (S)-Lactate + NAD+ <=> Pyruvate + NADH + H+ (R00703, EC 1.1.1.27). Catalysed by L-lactate dehydrogenase: 137933966.
Ethanol <=> Acetaldehyde. Ethanol + NADP+ <=> Acetaldehyde + NADPH + H+ (R00746, EC 1.1.1.2). Catalysed by alcohol dehydrogenase (NADP+): 137942052.
Acetaldehyde <=> Acetate. Acetaldehyde + NAD+ + H2O <=> Acetate + NADH + H+ (R00710, EC 1.2.1.3). Catalysed by aldehyde dehydrogenase (NAD+): 137940371, 137958842; aldehyde dehydrogenase family 7 member A1: 137960103.
Ethanol <=> Acetaldehyde. Ethanol + NAD+ <=> Acetaldehyde + NADH + H+ (R00754, EC 1.1.1.1). Catalysed by S-(hydroxymethyl)glutathione dehydrogenase / alcohol dehydrogenase: 137941030; alcohol dehydrogenase class-P: 137945245.
Methylglyoxal => (R)-Lactate. (R)-Lactate <=> Methylglyoxal + H2O (R09796, EC 4.2.1.130). Catalysed by D-lactate dehydratase: 137944062, 137948979.
(R)-S-Lactoylglutathione <=> Methylglyoxal. (R)-S-Lactoylglutathione <=> Glutathione + Methylglyoxal (R02530, EC 4.4.1.5). Catalysed by lactoylglutathione lyase: 137941269.

The pathway described above: Pyruvate metabolism - Aristolochia californica
KEGG pathway acak00620
Class: Metabolism > Carbohydrate metabolism

## Modules complete in this genome
C4-dicarboxylic acid cycle, NADP - malic enzyme type (M00172)
CAM (Crassulacean acid metabolism), dark (M00168)
CAM (Crassulacean acid metabolism), light (M00169)
